# Cytoskeleton organisation > actin and tubulin folding > Prefoldin co-chaperone complex > component PFD4

Organism: Eucalyptus grandis
Source: MapMan bin assignment (PLAZA 5.0)

Genes assigned to this bin (1):
- LOC104415427 (probable prefoldin subunit 4)

Identifier: 20.3.2.4
Parent bin: Cytoskeleton organisation > actin and tubulin folding > Prefoldin co-chaperone complex
